Lipopolysaccharide biosynthesis in Kingella potus

Class: Bacterial outer membrane biogenesis. Proteins placed by automatic annotation (unreviewed entries).

Member: 3-deoxy-8-phosphooctulonate synthase (EC 2.5.1.55). Genes: kdsA (NCTC13336_01730, A0A377R3G6)
  D-arabinose 5-phosphate + phosphoenolpyruvate + H2O = 3-deoxy-alpha-D-manno-2-octulosonate-8-phosphate + phosphate [RHEA:14053]
